Organism: Flexivirga aerilata. Proteins placed by automatic annotation (unreviewed entries).

Sub-pathway: cob(II)yrinate a,c-diamide from precorrin-2 (aerobic route)
Step 9 of 10: hydrogenobyrinic acid a,c-diamide synthase (glutamine-hydrolyzing) (EC 6.3.5.9). Genes: cobB (HJ588_14300, A0A849ALN9)
  hydrogenobyrinate + 2 L-glutamine + 2 ATP + 2 H2O = hydrogenobyrinate a,c-diamide + 2 L-glutamate + 2 ADP + 2 phosphate + 2 H(+) [RHEA:12544]

Sub-pathway: adenosylcobalamin from cob(II)yrinate a,c-diamide
Step 2 of 7: corrinoid adenosyltransferase (EC 2.5.1.17). Genes: HJ588_08525 (A0A849AJ86)
  2 cob(II)yrinate a,c diamide + reduced [electron-transfer flavoprotein] + 2 ATP = 2 adenosylcob(III)yrinate a,c-diamide + 2 triphosphate + oxidized [electron-transfer flavoprotein] + 3 H(+) [RHEA:11528]
  2 cob(II)alamin + reduced [electron-transfer flavoprotein] + 2 ATP = 2 adenosylcob(III)alamin + 2 triphosphate + oxidized [electron-transfer flavoprotein] + 3 H(+) [RHEA:28671]
Step 5 of 7: adenosylcobinamide-phosphate guanylyltransferase (EC 2.7.7.62); adenosylcobinamide kinase (EC 2.7.1.156). Genes: HJ588_14285 (A0A849AK75)
  adenosylcob(III)inamide phosphate + GTP + H(+) = adenosylcob(III)inamide-GDP + diphosphate [RHEA:22712]
  adenosylcob(III)inamide + ATP = adenosylcob(III)inamide phosphate + ADP + H(+) [RHEA:15769]
  adenosylcob(III)inamide + GTP = adenosylcob(III)inamide phosphate + GDP + H(+) [RHEA:15765]
Step 7 of 7: adenosylcobinamide-GDP ribazoletransferase (EC 2.7.8.26). Genes: cobS (HJ588_14290, A0A849AHW2)
  alpha-ribazole + adenosylcob(III)inamide-GDP = adenosylcob(III)alamin + GMP + H(+) [RHEA:16049]
  alpha-ribazole 5'-phosphate + adenosylcob(III)inamide-GDP = adenosylcob(III)alamin 5'-phosphate + GMP + H(+) [RHEA:23560]

Not placed at a step:
Other members. Genes: cbiE (HJ588_14315, A0A849AJ92), cobQ (HJ588_14355, A0A849AKW0), HJ588_14325 (A0A849AM48), HJ588_14270 (A0A849AQ50), HJ588_14320 (A0A849AQ62), HJ588_10970 (A0A849ASU1), cobD (HJ588_14280, A0A849AUR1), HJ588_14330 (A0A849AUS4)

Pathway: adenosylcobalamin biosynthesis (cofactor biosynthesis) in Flexivirga aerilata.
